D-ribose degradation in Sinorhizobium americanum

Class: Carbohydrate metabolism. Proteins placed by automatic annotation (unreviewed entries).

Sub-pathway: D-ribose 5-phosphate from beta-D-ribopyranose
Step 2 of 2: ribokinase (EC 2.7.1.15). Genes: rbsK (SAMCFNEI73_Ch0428, A0A1L3LI39), rbsK (SAMCFNEI73_pC0901, A0A1L3LX50)
  D-ribose + ATP = D-ribose 5-phosphate + ADP + H(+) [RHEA:13697]
